A KEGG organism pathway
Organism: Pukyongiella litopenaei (Prokaryotes > Bacteria > Alphaproteobacteria > Pukyongiella)
Projected from a reference pathway through KEGG orthologs, so not all of it need apply to this organism.

[Reactions]
  D-Glucose 1-phosphate <=> D-Glucose 6-phosphate (R08639, EC 5.4.2.2). Catalysed by phosphomannomutase / phosphoglucomutase: C6Y53_14165.
  1D-myo-Inositol 3-phosphate => myo-Inositol. 1D-myo-Inositol 3-phosphate + H2O <=> myo-Inositol + Orthophosphate (R01187, EC 3.1.3.25). Catalysed by myo-inositol-1(or 4)-monophosphatase: C6Y53_00660, C6Y53_06620.
  D-Glucose => D-Glucose 6-phosphate. ATP + D-Glucose <=> ADP + D-Glucose 6-phosphate (R00299, EC 2.7.1.2). Catalysed by glucokinase: C6Y53_15510.

This pathway is Streptomycin biosynthesis - Pukyongiella litopenaei.
KEGG pathway thas00521
Class: Metabolism > Biosynthesis of other secondary metabolites
